MapMan bin: Amino acid metabolism > degradation > branched-chain amino acid > acyl-CoA dehydrogenase oxidation > ETF electron transfer flavoprotein complex > alpha subunit
Species: Chondrus crispus
Database: MapMan bin assignment (Mercator4 X4, Ensembl Plants 39)
Identifier: 4.2.7.8.1.1
Parent bin: Amino acid metabolism > degradation > branched-chain amino acid > acyl-CoA dehydrogenase oxidation > ETF electron transfer flavoprotein complex

Genes assigned to this bin (1):
- CHC_T00004858001 (hypothetical protein)
